IL17B: predicted functional interactions
Reactome functional interaction network. Organism: Homo sapiens.

IL17B has a predicted functional interaction (classifier score) with IL17C (0.89).